Pentose and glucuronate interconversion in Chryseolinea soli

Class: Carbohydrate metabolism. Proteins placed by automatic annotation (unreviewed entries).

Member: mannonate dehydratase (EC 4.2.1.8). Genes: uxuA (D4L85_04365, A0A385SLF1), uxuA (D4L85_29135, A0A385SRH2)
  D-mannonate = 2-dehydro-3-deoxy-D-gluconate + H2O [RHEA:20097]
Member: glucuronate isomerase (EC 5.3.1.12). Genes: uxaC (D4L85_29130, A0A385SU43)
  aldehydo-D-galacturonate = keto-D-tagaturonate [RHEA:27702]
  D-glucuronate = D-fructuronate [RHEA:13049]
